225915.5 (emmamglass/ProbioticsAndWomensHealth): Pantothenate and CoA biosynthesis
Organism: Paenibacillus timonensis
14 reactions and 17 genes.
The model file names no subsystems; reactions are grouped by the subsystem or pathway that their identifiers have in BiGG, VMH, KEGG or MetaCyc, so a group may be only a fragment of its pathway.
Gene identifiers with a prefix, such as paef:R50345_10935, appear to be sequence matches in KEGG and can belong to other species.

reaction | equation | compartment | EC | gene rule | PMID
(R)-Pantoate:NADP+ 2-oxidoreductase | NADP + Pantoate <=> NADPH + 2-Dehydropantoate + H+ | cytosol | 1.1.1.169 | paef:R50345_10935 or actn:L083_1756 or plen:EIM92_12495 | -
3-CH3-2-OXOBUTANOATE-OH-CH3-XFER-RXN | H2O + 3-Methyl-2-oxobutanoate + 5-10-Methylenetetrahydrofolate <=> Tetrahydrofolate + 2-Dehydropantoate | cytosol | 2.1.2.11 | plut:EI981_10530 | -
Acetolactate Synthase | 2 Pyruvate + H+ => CO2 + ALCTT | cytosol | 2.2.1.6 | plen:EIM92_08085 or pib:BBD41_00390 or plen:EIM92_20330 or plen:EIM92_20325 | -
2,3-Dihydroxy-3-Methylbutanoate:Nadp+ Oxidoreductase (Isomerizing) | ALCTT + NADPH + H+ <=> 2,3-Dihydroxy-isovalerate + NADP | cytosol | 1.1.1.86 | plut:EI981_21140 | -
2,3-Dihydroxy-3-methylbutanoate hydro-lyase | 2,3-Dihydroxy-isovalerate => H2O + 3-Methyl-2-oxobutanoate | cytosol | 4.2.1.9 | plen:EIM92_10820 | -
ATP:pantothenate 4'-phosphotransferase | Pantetheine + ATP <=> Phosphopantetheine + ADP + H+ | cytosol | 2.7.1.33, 2.7.1.34 | plen:EIM92_04350 | -
Pantetheine-Phosphate Adenylyltransferase | ATP + Phosphopantetheine => PPi + Dephospho-CoA | cytosol | 2.7.7.3 | plen:EIM92_18085 | -
Dephospho-Coa Kinase | ATP + Dephospho-CoA => ADP + CoA + H+ | cytosol | 2.7.1.24 | plen:EIM92_19490 | -
ATP:pantothenate 4'-phosphotransferase | N-Pantothenoylcysteine + ATP <=> ADP + H+ + (R)-4'-Phosphopantothenoyl-L-cysteine | cytosol | 2.7.1.33 | plen:EIM92_04350 | -
N-[(R)-4'-Phosphopantothenoyl]-L-cysteine carboxy-lyase | (R)-4'-Phosphopantothenoyl-L-cysteine + H+ => Phosphopantetheine + CO2 | cytosol | 4.1.1.36 | tar:TALC_00144 or plen:EIM92_13180 | -
CoA:apo-[acyl-carrier-protein] pantetheinephosphotransferase | apo-ACP + CoA <=> Adenosine 3-5-bisphosphate + ACP | cytosol | 2.7.8.-, 2.7.8.7 | plut:EI981_03650 or acad:UA74_21000 | -
ATP:pantothenate 4-phosphotransferase | H2O [cytosol] + ATP [cytosol] + PAN [extracellular] => ADP [cytosol] + Phosphate [cytosol] + H+ [cytosol] + PAN [cytosol] | several | - | - | -
ATP:pantothenate 4'-phosphotransferase | ATP + PAN <=> ADP + H+ + 4-phosphopantothenate | cytosol | 2.7.1.33 | plen:EIM92_04350 | -
(R)-4'-Phosphopantothenate:L-Cysteine Ligase | 4-phosphopantothenate + L-Cysteine + CTP => CMP + PPi + 2 H+ + (R)-4'-Phosphopantothenoyl-L-cysteine | cytosol | 6.3.2.5 | tar:TALC_00144 or plen:EIM92_13180 | -